Organism: Phyllostachys edulis
Source: MapMan bin assignment (PLAZA 5.0)

Genes assigned to this bin (36):
PH02Gene16880, PH02Gene11345, PH02Gene35645, PH02Gene29103, PH02Gene25600, PH02Gene34371, PH02Gene02899, PH02Gene07514, PH02Gene28932, PH02Gene12135, PH02Gene13156, PH02Gene32340, PH02Gene15435, PH02Gene04599, PH02Gene49065, PH02Gene23079, PH02Gene01237, PH02Gene40373, PH02Gene22905, PH02Gene21552, PH02Gene32701, PH02Gene05973, PH02Gene23880, PH02Gene35218, PH02Gene28464,
PH02Gene27451, PH02Gene41521, PH02Gene03223, PH02Gene14021, PH02Gene47507, PH02Gene06176, PH02Gene39302, PH02Gene10634, PH02Gene22420, PH02Gene16435, PH02Gene01990

MapMan bin: Protein modification > phosphorylation > AGC protein kinase superfamily > protein kinase (AGC-VIII)
Identifier: 18.4.6.5
Parent bin: Protein modification > phosphorylation > AGC protein kinase superfamily
